MapMan bin: RNA biosynthesis > transcriptional regulation > transcriptional repression > transcriptional co-repressor (ECAP)
Species: Hordeum vulgare
Database: MapMan bin assignment (PLAZA 5.0)
Identifier: 15.5.51.2
Parent bin: RNA biosynthesis > transcriptional regulation > transcriptional repression

Genes assigned to this bin (2):
- Horvu_MOREX_7H01G673500
- Horvu_MOREX_7H01G463400
